Organism: Metarhizium robertsii ARSEF 23. Proteins placed by automatic annotation (unreviewed entries).

Member: pyridoxal 5'-phosphate synthase (glutamine hydrolyzing) (EC 4.3.3.6). Genes: MAA_00499 (E9EK85)
  aldehydo-D-ribose 5-phosphate + D-glyceraldehyde 3-phosphate + L-glutamine = pyridoxal 5'-phosphate + L-glutamate + phosphate + 3 H2O + H(+) [RHEA:31507]

Pathway: pyridoxal 5'-phosphate biosynthesis (cofactor biosynthesis) in Metarhizium robertsii ARSEF 23.
